Pyrimidine synthesis in Comamonas testosteroni CNB 2
Subsystem of AGORA2 Comamonas testosteroni CNB 2, a genome-scale metabolic model of Comamonas testosteroni CNB 2, version 2.01. It holds 10 reactions and 20 genes.

reaction | equation | compartment | EC | gene rule | PMID
Carbamoyl-Phosphate Synthase (Glutamine-Hydrolysing) | 2 ATP + L-glutamine + H2O + Bicarbonate → 2 ADP + Carbamoyl phosphate + L-glutamate + 2 H+ + phosphate | cytosol | 6.3.5.5 | 688245.4.3421_1.peg or 688245.4.3422_4.peg | -
aspartate carbamoyltransferase | L-aspartate + Carbamoyl phosphate → N-Carbamoyl-L-aspartate + H+ + phosphate | cytosol | 2.1.3.2 | 688245.4.4204_5.peg | -
Dihydroorotase | (S)-dihydroorotate + H2O ⇌ N-Carbamoyl-L-aspartate + H+ | cytosol | 3.5.2.3 | 688245.4.4203_6.peg or 688245.4.4403_6.peg | -
CTP Synthase (Glutamine) | ATP + L-glutamine + H2O + UTP → ADP + CTP + L-glutamate + 2 H+ + phosphate | cytosol | 6.3.4.2 | 688245.4.1272_19.peg | -
dihydoorotic acid dehydrogenase (quinone8) | (S)-dihydroorotate + Ubiquinone-8 → Orotate + Ubiquinol-8 | cytosol | 1.3.5.2 | 688245.4.2415_7.peg | -
Orotidine-5-phosphate pyrophosphate phosphoribosyltransferase | Orotate + 5-Phospho-alpha-D-ribose 1-diphosphate → Orotidine 5-phosphate + Diphosphate | cytosol | 2.4.2.10 | 688245.4.2206_13.peg or 688245.4.372_13.peg | -
Orotidine-5-Phosphate Decarboxylase | H+ + Orotidine 5-phosphate → CO2 + UMP | cytosol | 4.1.1.23 | 688245.4.5017_14.peg | -
dihydroorotic acid (menaquinone-8) | (S)-dihydroorotate + Menaquinone 8 → Menaquinol 8 + Orotate | cytosol | 1.3.5.2 | 688245.4.2415_7.peg | -
thymidine kinase GTPThymidine | GTP + Thymidine → dTMP + GDP + H+ | cytosol | 2.7.1.21 | - | -
yUMP synthetase | alpha-D-Ribose 5-phosphate + uracil ⇌ H2O + Pseudouridine 5-phosphate | cytosol | 4.2.1.70 | (g.2973.peg.1302 and (g.2973.peg.3793 or g.2973.peg.368 or g.2973.peg.3163)) or (g.2973.peg.2435 and g.2973.peg.490 and g.2973.peg.2795 and g.2973.peg.357 and g.2973.peg.1111 and g.2973.peg.2309) | -

Genes: 688245.4.4204_5.peg, 688245.4.3421_1.peg, 688245.4.3422_4.peg, 688245.4.1272_19.peg, 688245.4.2415_7.peg, 688245.4.4203_6.peg, 688245.4.4403_6.peg, 688245.4.5017_14.peg, 688245.4.2206_13.peg, 688245.4.372_13.peg, g.2973.peg.1302, g.2973.peg.3793, g.2973.peg.368, g.2973.peg.3163, g.2973.peg.2435, g.2973.peg.490, g.2973.peg.2795, g.2973.peg.357, g.2973.peg.1111, g.2973.peg.2309